A KEGG organism pathway
Organism: Phascolarctos cinereus (koala) (Eukaryotes > Animals > Mammals > other Metatheria)
Derived from the reference map by orthology, which does not show that the pathway is active here.

[Reaction sequence 1]
1) 1-Phosphatidyl-D-myo-inositol => 1-Phosphatidyl-1D-myo-inositol 4-phosphate. ATP + 1-Phosphatidyl-D-myo-inositol <=> ADP + 1-Phosphatidyl-1D-myo-inositol 4-phosphate (R03361, EC 2.7.1.67). Catalysed by phosphatidylinositol 4-kinase A: PI4KA (110215149); phosphatidylinositol 4-kinase type 2: PI4K2B (110212388), PI4K2A (110215400); phosphatidylinositol 4-kinase B: PI4KB (110220839).
2) 1-Phosphatidyl-1D-myo-inositol 4-phosphate => 1-Phosphatidyl-D-myo-inositol 4,5-bisphosphate. ATP + 1-Phosphatidyl-1D-myo-inositol 4-phosphate <=> ADP + 1-Phosphatidyl-D-myo-inositol 4,5-bisphosphate (R03469, EC 2.7.1.68). Catalysed by 1-phosphatidylinositol-4-phosphate 5-kinase: PIP5K1C (110196103), 110216678, PIP5K1B (110218825); phosphatidylinositol-4-phosphate 5-kinase-like protein 1: PIP5KL1 (110193757).
3) 1-Phosphatidyl-D-myo-inositol 4,5-bisphosphate => D-myo-Inositol 1,4,5-trisphosphate. 1-Phosphatidyl-D-myo-inositol 4,5-bisphosphate + H2O <=> D-myo-Inositol 1,4,5-trisphosphate + 1,2-Diacyl-sn-glycerol (R03435, EC 3.1.4.11). Catalysed by phosphatidylinositol phospholipase C, gamma-1: PLCG1 (110216705); phosphatidylinositol phospholipase C, delta: PLCD1 (110192977), PLCD3 (110215698), PLCD4 (110219452); phosphatidylinositol phospholipase C, beta: PLCB3 (110195440), PLCB1 (110207938), PLCB4 (110207974), PLCB2 (110223673); phosphatidylinositol phospholipase C, gamma-2: PLCG2 (110212621); phosphatidylinositol phospholipase C, epsilon: PLCE1 (110192723); phosphatidylinositol phospholipase C, zeta: PLCZ1 (110213825); phosphatidylinositol phospholipase C, eta: PLCH2 (110200434), PLCH1 (110210115).
4) D-myo-Inositol 1,4,5-trisphosphate => 1D-myo-Inositol 1,3,4,5-tetrakisphosphate. ATP + D-myo-Inositol 1,4,5-trisphosphate <=> ADP + 1D-myo-Inositol 1,3,4,5-tetrakisphosphate (R03433, EC 2.7.1.127). Catalysed by 1D-myo-inositol-triphosphate 3-kinase: ITPKC (110198276), ITPKB (110205513), ITPKA (110223708).

[Reaction sequence 2]
1) 1D-myo-Inositol 1,3,4,5-tetrakisphosphate => 1D-myo-Inositol 1,3,4-trisphosphate. 1D-myo-Inositol 1,3,4,5-tetrakisphosphate + H2O <=> 1D-myo-Inositol 1,3,4-trisphosphate + Orthophosphate (R03430, EC 3.1.3.56). Catalysed by inositol polyphosphate 5-phosphatase INPP5A: INPP5A (110198691); inositol polyphosphate 5-phosphatase INPP5J/K: INPP5J (110215268), INPP5K (110222149).
2) 1D-myo-Inositol 1,3,4-trisphosphate => D-myo-Inositol 3,4-bisphosphate. 1D-myo-Inositol 1,3,4-trisphosphate + H2O <=> D-myo-Inositol 3,4-bisphosphate + Orthophosphate (R03427, EC 3.1.3.57). Catalysed by inositol polyphosphate 1-phosphatase: INPP1 (110213313).
3) D-myo-Inositol 3,4-bisphosphate => 1D-myo-Inositol 3-phosphate. D-myo-Inositol 3,4-bisphosphate + H2O <=> 1D-myo-Inositol 3-phosphate + Orthophosphate (R04372, EC 3.1.3.66). Catalysed by inositol polyphosphate-4-phosphatase: INPP4B (110210779), INPP4A (110212755).
4) 1D-myo-Inositol 3-phosphate => myo-Inositol. 1D-myo-Inositol 3-phosphate + H2O <=> myo-Inositol + Orthophosphate (R01187, EC 3.1.3.25). Catalysed by myo-inositol-1(or 4)-monophosphatase: IMPA2 (110207789), IMPA1 (110214694).

[Reaction sequence 3]
1) 1D-myo-Inositol 1,3,4-trisphosphate => 1D-myo-Inositol 1,3,4,6-tetrakisphosphate. ATP + 1D-myo-Inositol 1,3,4-trisphosphate <=> ADP + 1D-myo-Inositol 1,3,4,6-tetrakisphosphate (R03429, EC 2.7.1.159). Catalysed by inositol-1,3,4-trisphosphate 5/6-kinase / inositol-tetrakisphosphate 1-kinase: ITPK1 (110217744).
2) 1D-myo-Inositol 1,3,4,6-tetrakisphosphate => 1D-myo-Inositol 1,3,4,5,6-pentakisphosphate. ATP + 1D-myo-Inositol 1,3,4,6-tetrakisphosphate <=> ADP + 1D-myo-Inositol 1,3,4,5,6-pentakisphosphate (R03478, EC 2.7.1.140). Catalysed by inositol-polyphosphate multikinase: IPMK (110216387).
3) 1D-myo-Inositol 1,3,4,5,6-pentakisphosphate => Phytic acid. Phytic acid + ADP <=> 1D-myo-Inositol 1,3,4,5,6-pentakisphosphate + ATP (R05202, EC 2.7.1.158). Catalysed by inositol-pentakisphosphate 2-kinase: IPPK (110192914).

[Further reactions]
* 1-Phosphatidyl-D-myo-inositol => Inositol 1-phosphate. 1-Phosphatidyl-D-myo-inositol + H2O <=> Inositol 1-phosphate + 1,2-Diacyl-sn-glycerol (R03332, EC 3.1.4.11). Catalysed by phosphatidylinositol phospholipase C, gamma-1: PLCG1; phosphatidylinositol phospholipase C, delta: PLCD1, PLCD3, PLCD4; phosphatidylinositol phospholipase C, beta: PLCB3, PLCB1, PLCB4, PLCB2; phosphatidylinositol phospholipase C, gamma-2: PLCG2; phosphatidylinositol phospholipase C, epsilon: PLCE1; phosphatidylinositol phospholipase C, zeta: PLCZ1; phosphatidylinositol phospholipase C, eta: PLCH2, PLCH1.
* Inositol 1-phosphate => myo-Inositol. Inositol 1-phosphate + H2O <=> myo-Inositol + Orthophosphate (R01185, EC 3.1.3.25). Catalysed by myo-inositol-1(or 4)-monophosphatase: IMPA2, IMPA1.
* 3-Oxopropanoate => Acetyl-CoA. 3-Oxopropanoate + CoA + NAD+ <=> Acetyl-CoA + CO2 + NADH + H+ (R00705, EC 1.2.1.18, 1.2.1.27). Catalysed by malonate-semialdehyde dehydrogenase (acetylating) / methylmalonate-semialdehyde dehydrogenase: ALDH6A1 (110208335).
* 3-Oxopropanoate => Acetyl-CoA. 3-Oxopropanoate + CoA + NADP+ <=> Acetyl-CoA + CO2 + NADPH + H+ (R00706, EC 1.2.1.18). Catalysed by malonate-semialdehyde dehydrogenase (acetylating) / methylmalonate-semialdehyde dehydrogenase: ALDH6A1.
* Glycerone phosphate => D-Glyceraldehyde 3-phosphate. D-Glyceraldehyde 3-phosphate <=> Glycerone phosphate (R01015, EC 5.3.1.1). Catalysed by triosephosphate isomerase (TIM): TPI1 (110213792).
* myo-Inositol => D-Glucuronate. myo-Inositol + Oxygen <=> D-Glucuronate + H2O (R01184, EC 1.13.99.1). Catalysed by inositol oxygenase: MIOX (110205913).
* myo-Inositol => 1-Phosphatidyl-D-myo-inositol. CDP-diacylglycerol + myo-Inositol <=> CMP + 1-Phosphatidyl-D-myo-inositol (R01802, EC 2.7.8.11). Catalysed by CDP-diacylglycerol--inositol 3-phosphatidyltransferase: CDIPT (110222020).
* 1-Phosphatidyl-D-myo-inositol => 1-Phosphatidyl-1D-myo-inositol 3-phosphate. ATP + 1-Phosphatidyl-D-myo-inositol <=> ADP + 1-Phosphatidyl-1D-myo-inositol 3-phosphate (R03362, EC 2.7.1.137, 2.7.1.154). Catalysed by phosphatidylinositol 3-kinase: PIK3C3 (110207949); phosphatidylinositol-4-phosphate 3-kinase: PIK3C2B (110219604), PIK3C2A (110220993).
* 1-Phosphatidyl-1D-myo-inositol 3-phosphate => 1-Phosphatidyl-D-myo-inositol. 1-Phosphatidyl-1D-myo-inositol 3-phosphate + H2O <=> 1-Phosphatidyl-D-myo-inositol + Orthophosphate (R03363, EC 3.1.3.64, 3.1.3.67). Catalysed by myotubularin: MTM1 (110199989); phosphatidylinositol-3,4,5-trisphosphate 3-phosphatase and dual-specificity protein phosphatase PTEN: PTEN (110199935).
* Phosphatidylinositol-3,4,5-trisphosphate => 1-Phosphatidyl-D-myo-inositol 4,5-bisphosphate. Phosphatidylinositol-3,4,5-trisphosphate + H2O <=> 1-Phosphatidyl-D-myo-inositol 4,5-bisphosphate + Orthophosphate (R04513, EC 3.1.3.67). Catalysed by phosphatidylinositol-3,4,5-trisphosphate 3-phosphatase and dual-specificity protein phosphatase PTEN: PTEN.
* 1-Phosphatidyl-D-myo-inositol 4,5-bisphosphate => 1-Phosphatidyl-1D-myo-inositol 4-phosphate. 1-Phosphatidyl-D-myo-inositol 4,5-bisphosphate + H2O <=> 1-Phosphatidyl-1D-myo-inositol 4-phosphate + Orthophosphate (R04404, EC 3.1.3.36). Catalysed by inositol polyphosphate 5-phosphatase INPP5B/F: OCRL (110196530), INPP5B (110206332); inositol polyphosphate 5-phosphatase INPP5E: INPP5E (110205343); synaptojanin: SYNJ2 (110208583), SYNJ1 (110214898).
* 1-Phosphatidyl-1D-myo-inositol 4-phosphate => 1-Phosphatidyl-1D-myo-inositol 3,4-bisphosphate. ATP + 1-Phosphatidyl-1D-myo-inositol 4-phosphate <=> ADP + 1-Phosphatidyl-1D-myo-inositol 3,4-bisphosphate (R05795, EC 2.7.1.154). Catalysed by phosphatidylinositol-4-phosphate 3-kinase: PIK3C2B, PIK3C2A.
* 1-Phosphatidyl-1D-myo-inositol 3,4-bisphosphate => 1-Phosphatidyl-1D-myo-inositol 3-phosphate. 1-Phosphatidyl-1D-myo-inositol 3,4-bisphosphate + H2O <=> 1-Phosphatidyl-1D-myo-inositol 3-phosphate + Orthophosphate (R07299, EC 3.1.3.66). Catalysed by inositol polyphosphate-4-phosphatase: INPP4B, INPP4A.
* 1-Phosphatidyl-1D-myo-inositol 3-phosphate => 1-Phosphatidyl-1D-myo-inositol 3,5-bisphosphate. ATP + 1-Phosphatidyl-1D-myo-inositol 3-phosphate <=> ADP + 1-Phosphatidyl-1D-myo-inositol 3,5-bisphosphate (R05802, EC 2.7.1.150). Catalysed by 1-phosphatidylinositol-3-phosphate 5-kinase: PIKFYVE (110223272).
* 1-Phosphatidyl-1D-myo-inositol 3,5-bisphosphate => 1-Phosphatidyl-1D-myo-inositol 5-phosphate. 1-Phosphatidyl-1D-myo-inositol 3,5-bisphosphate + H2O <=> 1-Phosphatidyl-1D-myo-inositol 5-phosphate + Orthophosphate (R10928, EC 3.1.3.95). Catalysed by myotubularin: MTM1; myotubularin-related protein 1/2: MTMR1 (110199987), MTMR2 (110218119); myotubularin-related protein 3/4: MTMR4 (110212066), MTMR3 (110215286); myotubularin-related protein 6/7/8: MTMR7 (110201237), MTMR8 (110203161), MTMR6 (110215602); myotubularin-related protein 14: MTMR14 (110204845).
* 1-Phosphatidyl-1D-myo-inositol 5-phosphate => 1-Phosphatidyl-D-myo-inositol 4,5-bisphosphate. ATP + 1-Phosphatidyl-1D-myo-inositol 5-phosphate <=> ADP + 1-Phosphatidyl-D-myo-inositol 4,5-bisphosphate (R05803, EC 2.7.1.149). Catalysed by 1-phosphatidylinositol-5-phosphate 4-kinase: PIP4K2A (110194493), PIP4K2C (110210980), PIP4K2B (110215684).
* 1-Phosphatidyl-D-myo-inositol 4,5-bisphosphate => Phosphatidylinositol-3,4,5-trisphosphate. ATP + 1-Phosphatidyl-D-myo-inositol 4,5-bisphosphate <=> ADP + Phosphatidylinositol-3,4,5-trisphosphate (R04545, EC 2.7.1.153). Catalysed by phosphatidylinositol-4,5-bisphosphate 3-kinase catalytic subunit alpha/beta/delta: PIK3CD (110199476), PIK3CA (110204454), PIK3CB (110208219); phosphatidylinositol-4,5-bisphosphate 3-kinase catalytic subunit gamma: PIK3CG (110207004).
* Phosphatidylinositol-3,4,5-trisphosphate => 1-Phosphatidyl-1D-myo-inositol 3,4-bisphosphate. Phosphatidylinositol-3,4,5-trisphosphate + H2O <=> 1-Phosphatidyl-1D-myo-inositol 3,4-bisphosphate + Orthophosphate (R09827, EC 3.1.3.36, 3.1.3.86). Catalysed by inositol polyphosphate 5-phosphatase INPP5B/F: OCRL, INPP5B; phosphatidylinositol-3,4,5-trisphosphate 5-phosphatase 1: INPP5D (110198022); phosphatidylinositol-3,4,5-trisphosphate 5-phosphatase 2: INPPL1 (110195040); inositol polyphosphate 5-phosphatase INPP5E: INPP5E; synaptojanin: SYNJ2, SYNJ1.
* 1-Phosphatidyl-1D-myo-inositol 3,5-bisphosphate => 1-Phosphatidyl-1D-myo-inositol 3-phosphate. 1-Phosphatidyl-1D-myo-inositol 3,5-bisphosphate + H2O <=> 1-Phosphatidyl-1D-myo-inositol 3-phosphate + Orthophosphate (R12124, EC 3.1.3.-). Catalysed by phosphatidylinositol 3,5-bisphosphate 5-phosphatase: FIG4 (110222905).
* 1-Phosphatidyl-1D-myo-inositol 4-phosphate => 1-Phosphatidyl-D-myo-inositol. 1-Phosphatidyl-1D-myo-inositol 4-phosphate + H2O <=> 1-Phosphatidyl-D-myo-inositol + Orthophosphate (R11680, EC 3.1.3.-). Catalysed by phosphatidylinositol 4-phosphatase: SACM1L (110209105); phosphatidylinositol 4-phosphatase: INPP5F (110209577).
* D-myo-Inositol 1,4,5-trisphosphate => 1D-myo-Inositol 1,4-bisphosphate. D-myo-Inositol 1,4,5-trisphosphate + H2O <=> 1D-myo-Inositol 1,4-bisphosphate + Orthophosphate (R03394, EC 3.1.3.56). Catalysed by inositol polyphosphate 5-phosphatase INPP5A: INPP5A; inositol polyphosphate 5-phosphatase INPP5J/K: INPP5J, INPP5K.
* 1D-myo-Inositol 1,4-bisphosphate => myo-Inositol 4-phosphate. 1D-myo-Inositol 1,4-bisphosphate + H2O <=> myo-Inositol 4-phosphate + Orthophosphate (R03393, EC 3.1.3.57). Catalysed by inositol polyphosphate 1-phosphatase: INPP1.
* myo-Inositol 4-phosphate => myo-Inositol. myo-Inositol 4-phosphate + H2O <=> myo-Inositol + Orthophosphate (R01186, EC 3.1.3.25). Catalysed by myo-inositol-1(or 4)-monophosphatase: IMPA2, IMPA1.
* D-myo-Inositol 1,4,5-trisphosphate => 1D-myo-Inositol 1,4,5,6-tetrakisphosphate. ATP + D-myo-Inositol 1,4,5-trisphosphate <=> ADP + 1D-myo-Inositol 1,4,5,6-tetrakisphosphate (R05800, EC 2.7.1.151). Catalysed by inositol-polyphosphate multikinase: IPMK.
* 1D-myo-Inositol 1,4,5,6-tetrakisphosphate => 1D-myo-Inositol 1,3,4,5,6-pentakisphosphate. ATP + 1D-myo-Inositol 1,4,5,6-tetrakisphosphate <=> ADP + 1D-myo-Inositol 1,3,4,5,6-pentakisphosphate (R05801, EC 2.7.1.151). Catalysed by inositol-polyphosphate multikinase: IPMK.
* 1D-myo-Inositol 1,3,4,5-tetrakisphosphate => D-myo-Inositol 1,4,5-trisphosphate. 1D-myo-Inositol 1,3,4,5-tetrakisphosphate + H2O <=> D-myo-Inositol 1,4,5-trisphosphate + Orthophosphate (R03434, EC 3.1.3.62). Catalysed by multiple inositol-polyphosphate phosphatase / 2,3-bisphosphoglycerate 3-phosphatase: MINPP1 (110199940).
* 1D-myo-Inositol 1,3,4-trisphosphate => 1D-myo-Inositol 1,3,4,5-tetrakisphosphate. ATP + 1D-myo-Inositol 1,3,4-trisphosphate <=> ADP + 1D-myo-Inositol 1,3,4,5-tetrakisphosphate (R03428, EC 2.7.1.159). Catalysed by inositol-1,3,4-trisphosphate 5/6-kinase / inositol-tetrakisphosphate 1-kinase: ITPK1.
* Phytic acid => 1-Diphosinositol pentakisphosphate. ATP + Phytic acid <=> ADP + 1-Diphosinositol pentakisphosphate (R05799, EC 2.7.4.24). Catalysed by inositol-hexakisphosphate/diphosphoinositol-pentakisphosphate 1-kinase: PPIP5K2 (110199241), PPIP5K1 (110223597).
* 1-Diphosinositol pentakisphosphate => 1D-myo-Inositol 1,5-bis(diphosphate) 2,3,4,6-tetrakisphosphate. ATP + 1-Diphosinositol pentakisphosphate <=> ADP + 1D-myo-Inositol 1,5-bis(diphosphate) 2,3,4,6-tetrakisphosphate (R10548, EC 2.7.4.21). Catalysed by inositol-hexakisphosphate 5-kinase: IP6K2 (110216921), IP6K1 (110216925), IP6K3 (110217312).
* Phytic acid => 5-PP-InsP5. ATP + Phytic acid <=> ADP + 5-PP-InsP5 (R09087, EC 2.7.4.21). Catalysed by inositol-hexakisphosphate 5-kinase: IP6K2, IP6K1, IP6K3.
* 5-PP-InsP5 => 1D-myo-Inositol 1,5-bis(diphosphate) 2,3,4,6-tetrakisphosphate. ATP + 5-PP-InsP5 <=> ADP + 1D-myo-Inositol 1,5-bis(diphosphate) 2,3,4,6-tetrakisphosphate (R08964, EC 2.7.4.24). Catalysed by inositol-hexakisphosphate/diphosphoinositol-pentakisphosphate 1-kinase: PPIP5K2, PPIP5K1.
* D-myo-Inositol 1,3-bisphosphate => Inositol 1-phosphate. D-myo-Inositol 1,3-bisphosphate + H2O <=> Inositol 1-phosphate + Orthophosphate (R03330, EC 3.1.3.64). Catalysed by myotubularin: MTM1.
* 1D-myo-Inositol 3,4,5,6-tetrakisphosphate <=> 1D-myo-Inositol 1,3,4,5,6-pentakisphosphate. ATP + 1D-myo-Inositol 3,4,5,6-tetrakisphosphate <=> ADP + 1D-myo-Inositol 1,3,4,5,6-pentakisphosphate (R03479, EC 2.7.1.134). Catalysed by inositol-1,3,4-trisphosphate 5/6-kinase / inositol-tetrakisphosphate 1-kinase: ITPK1.
* D-Glucose 6-phosphate <=> 1D-myo-Inositol 3-phosphate (R07324, EC 5.5.1.4). Catalysed by myo-inositol-1-phosphate synthase: ISYNA1 (110223467).

Name of this pathway: Inositol phosphate metabolism - Phascolarctos cinereus (koala)
KEGG pathway pcw00562
Class: Metabolism > Carbohydrate metabolism

[Modules complete in this genome]
* Inositol phosphate metabolism, PI=> PIP2 => Ins(1,4,5)P3 => Ins(1,3,4,5)P4 (M00130)
* Inositol phosphate metabolism, Ins(1,3,4,5)P4 => Ins(1,3,4)P3 => myo-inositol (M00131)
* Inositol phosphate metabolism, Ins(1,3,4)P3 => phytate (M00132)
